Pathway: Other glycan degradation - Neomonachus schauinslandi (Hawaiian monk seal)
KEGG pathway nsu00511
Organism: Neomonachus schauinslandi (Hawaiian monk seal) (Eukaryotes > Animals > Mammals > Carnivora)
The steps and any description are KEGG's general ones. This genome's genes are matched to them by orthology.
Class: Metabolism > Glycan biosynthesis and metabolism

## Genes
* NEU1 (110586709): sialidase-1 [K01186; EC 3.2.1.18]
* MAN2C1 (110583784): alpha-mannosidase [K01191; EC 3.2.1.24]
* MANBA (110572096): beta-mannosidase [K01192; EC 3.2.1.25]
* GBA1 (110573560): glucosylceramidase [K01201; EC 3.2.1.45]
* FUCA1 (110575178): tissue alpha-L-fucosidase [K01206; EC 3.2.1.51]
* FUCA2 (110583337): plasma alpha-L-fucosidase isoform X1 [K01206; EC 3.2.1.51]
* ENGASE (110572495): mannosyl-glycoprotein endo-beta-N-acetylglucosaminidase [K01227; EC 3.2.1.96]
* AGA (110584169): N4-(beta-N-acetylglucosaminyl)-L-asparaginase [K01444; EC 3.5.1.26]
* GLB1 (110569668): beta-galactosidase [K12309; EC 3.2.1.23]
* MAN2B1 (110594127): lysosomal alpha-mannosidase [K12311; EC 3.2.1.24]
* MAN2B2 (110569738): epididymis-specific alpha-mannosidase [K12312; EC 3.2.1.24]
* NEU4 (110570922): sialidase-2/3/4 [K12357; EC 3.2.1.18]
* NEU2 (110583833): sialidase-2/3/4 [K12357; EC 3.2.1.18]
* NEU3 (110593446): sialidase-2/3/4 [K12357; EC 3.2.1.18]
* HEXA (110584043): beta-hexosaminidase subunit alpha isoform X1 [K12373; EC 3.2.1.52]
* HEXB (110591115): beta-hexosaminidase subunit beta [K12373; EC 3.2.1.52]
* HEXD (110572456): hexosaminidase [K14459; EC 3.2.1.52]
* GBA2 (110581462): non-lysosomal glucosylceramidase [K17108; EC 3.2.1.45]
